# Purine metabolism - Occallatibacter bavaricus
KEGG pathway obv00230
Organism: Occallatibacter bavaricus (Prokaryotes > Bacteria > Acidobacteriota > Occallatibacter)
Projected from a reference pathway through KEGG orthologs, so not all of it need apply to this organism.
Only part of this genome's gene assignments is listed here.
Class: Metabolism > Nucleotide metabolism

Reactions
- 5'-Phosphoribosyl-N-formylglycinamide => 2-(Formamido)-N1-(5'-phosphoribosyl)acetamidine. ATP + 5'-Phosphoribosyl-N-formylglycinamide + L-Glutamine + H2O <=> ADP + Orthophosphate + 2-(Formamido)-N1-(5'-phosphoribosyl)acetamidine + L-Glutamate (R04463, EC 6.3.5.3). Catalysed by phosphoribosylformylglycinamidine synthase subunit PurL: purL (P8935_00530).
- 2-(Formamido)-N1-(5'-phosphoribosyl)acetamidine => Aminoimidazole ribotide. ATP + 2-(Formamido)-N1-(5'-phosphoribosyl)acetamidine <=> ADP + Orthophosphate + Aminoimidazole ribotide (R04208, EC 6.3.3.1). Catalysed by phosphoribosylformylglycinamidine cyclo-ligase: purM (P8935_01825).
- Xanthosine 5'-phosphate => GMP. ATP + Xanthosine 5'-phosphate + Ammonia <=> AMP + Diphosphate + GMP (R01230, EC 6.3.5.2). Catalysed by GMP synthase (glutamine-hydrolysing): guaA (P8935_09035).
- Xanthosine 5'-phosphate => GMP. ATP + Xanthosine 5'-phosphate + L-Glutamine + H2O <=> AMP + Diphosphate + GMP + L-Glutamate (R01231, EC 6.3.5.2). Catalysed by GMP synthase (glutamine-hydrolysing): guaA.
- Hypoxanthine => IMP. IMP + Diphosphate <=> Hypoxanthine + 5-Phospho-alpha-D-ribose 1-diphosphate (R01132, EC 2.4.2.8). Catalysed by hypoxanthine phosphoribosyltransferase: hpt (P8935_15500).
- Xanthine => Xanthosine 5'-phosphate. Xanthosine 5'-phosphate + Diphosphate <=> Xanthine + 5-Phospho-alpha-D-ribose 1-diphosphate (R02142, EC 2.4.2.8). Catalysed by hypoxanthine phosphoribosyltransferase: hpt.
- ATP => AMP. ATP + H2O <=> AMP + Diphosphate (R00087, EC 3.6.1.9). Catalysed by nucleoside triphosphate diphosphatase: mazG (P8935_17075).
- Guanine => GMP. GMP + Diphosphate <=> Guanine + 5-Phospho-alpha-D-ribose 1-diphosphate (R01229, EC 2.4.2.8). Catalysed by hypoxanthine phosphoribosyltransferase: hpt.
- GTP => GMP. GTP + H2O <=> GMP + Diphosphate (R00426, EC 3.6.1.9). Catalysed by nucleoside triphosphate diphosphatase: mazG.
- ITP => IMP. ITP + H2O <=> IMP + Diphosphate (R00720, EC 3.6.1.66, 3.6.1.8). Catalysed by nucleoside triphosphate diphosphatase: mazG.
- Sulfate => Adenylyl sulfate. ATP + Sulfate <=> Diphosphate + Adenylyl sulfate (R00529, EC 2.7.7.4). Catalysed by sulfate adenylyltransferase subunit 2: cysD (P8935_02295).

Modules complete in this genome
- De novo purine biosynthesis, PRPP + glutamine => IMP (M00048)
